Lactobacillus amylotrophicus DSM 20534 (Tjmoutinho/Lactobacillus), a genome-scale metabolic model of Amylolactobacillus amylotrophicus DSM 20534: subsystems with one or two reactions
The model file names no subsystems; reactions are grouped by the subsystem or pathway that their identifiers have in BiGG, VMH, KEGG or MetaCyc, so a group may be only a fragment of its pathway.

Limonene and pinene degradation
- H2O + NAD + trans-2-Methyl-5-isopropylhexa-2,5-dienal <-> NADH + 2 H+ + trans-2-Methyl-5-isopropylhexa-2,5-dienoic acid in the cytosol. trans-2-Methyl-5-isopropylhexa-2,5-dienal dehydrogenase (EC 1.2.1.-), encoded by 1423722_._3_._peg_._1025.
- H2O + NAD + cis-2-Methyl-5-isopropylhexa-2,5-dienal <-> NADH + 2 H+ + cis-2-Methyl-5-isopropylhexa-2,5-dienoic acid in the cytosol. cis-2-Methyl-5-isopropylhexa-2,5-dienal dehydrogenase (EC 1.2.1.-), encoded by 1423722_._3_._peg_._1025.

Methane metabolism
- ATP + D-fructose-6-phosphate <-> ADP + H+ + D-fructose-1,6-bisphosphate in the cytosol. ATP:D-fructose-6-phosphate 1-phosphotransferase (EC 2.7.1.11), encoded by 1423722_._3_._peg_._262 or 1423722_._3_._peg_._1489.
- D-fructose-1,6-bisphosphate <-> Glycerone-phosphate + Glyceraldehyde3-phosphate in the cytosol. D-fructose-1,6-bisphosphate D-glyceraldehyde-3-phosphate-lyase (glycerone-phosphate-forming) (EC 4.1.2.13), encoded by 1423722_._3_._peg_._414.

(aminomethyl)phosphonate degradation
- H2O + PPi -> 2 Phosphate + H+ in the cytosol. diphosphate phosphohydrolase (EC 3.6.1.1), encoded by 1423722_._3_._peg_._223.

Vitamin B6 metabolism
- H2O + NAD + D-Erythrose4-phosphate -> NADH + 2 H+ + 4-Phosphoerythronate in the cytosol. D-erythrose 4-phosphate:NAD+ oxidoreductase (EC 1.2.1.72), encoded by 1423722_._3_._peg_._470.
- L-Glutamine + Glyceraldehyde3-phosphate + D-Ribulose5-phosphate -> 3 H2O + Phosphate + Pyridoxal phosphate + L-Glutamate + H+ in the cytosol. Pyridoxal 5-phosphate synthase, no gene assigned.

beta-Alanine metabolism
- H2O + N-Acetyl-beta-alanine <-> Acetate + beta-Alanine in the cytosol. N-Acetyl-beta-alanine amidohydrolase (EC 3.5.1.21), encoded by 1423722_._3_._peg_._932.

Phosphonate and phosphinate metabolism
- CTP + Ciliatine <-> PPi + H+ + CMPciliatine in the cytosol. CTP:ethanolamine-phosphate cytidylyltransferase (EC 2.7.7.14), encoded by 1423722_._3_._peg_._1404.

Ascorbate and aldarate metabolism
- D-Mucic acid -> H2O + 5-Dehydro-4-deoxy-D-glucarate in the cytosol. galactarate hydro-lyase (5-dehydro-4-deoxy-D-glucarate-forming) (EC 4.2.1.42), encoded by 1423722_._3_._peg_._394.
- Phosphate + H+ + GDP-L-galactose <-> GDP + L-Galactose 1-phosphate in the cytosol. rxn07493 (EC 2.7.7.-, 2.7.7.69), encoded by 1423722_._3_._peg_._245.

Taurine and hypotaurine metabolism
- ATP + Acetate <-> ADP + Acetylphosphate in the cytosol. ATP:acetate phosphotransferase (EC 2.7.2.1, 2.7.2.15), encoded by 1423722_._3_._peg_._426.
- Phosphate + Acetyl-CoA <-> CoA + Acetylphosphate in the cytosol. acetyl-CoA:phosphate acetyltransferase (EC 2.3.1.8), encoded by 1423722_._3_._peg_._453.

Inositol phosphate metabolism
- H2O + Inositol 1-phosphate -> Phosphate + L-Inositol in the cytosol. 1D-myo-Inositol 1-phosphate phosphohydrolase (EC 3.1.3.25), encoded by 1423722_._3_._peg_._296.
- H2O + Inositol 4-phosphate -> Phosphate + L-Inositol in the cytosol. 1D-myo-Inositol 4-phosphate phosphohydrolase (EC 3.1.3.25), encoded by 1423722_._3_._peg_._296.

pyruvate fermentation to opines
- H2O + NAD + beta-Alanopine <-> NADH + Pyruvate + H+ + beta-Alanine in the cytosol. N-(D-1-carboxyethyl)-beta-alanine:NAD+ oxidoreductase (beta-alanine-forming) (EC 1.5.1.26), encoded by 1423722_._3_._peg_._242.

Fatty Acid Degradation
- 2 Acetyl-CoA <-> CoA + Acetoacetyl-CoA in the cytosol. Acetyl-CoA:acetyl-CoA C-acetyltransferase (EC 2.3.1.9), encoded by 1423722_._3_._peg_._557 or 1423722_._3_._peg_._557.
- NAD + 1-Alcohol <-> NADH + H+ + RCHO in the cytosol. primary_alcohol:NAD+ oxidoreductase (EC 1.1.1.1, 1.1.1.71), encoded by 1423722_._3_._peg_._136.

poly(ribitol phosphate) wall teichoic acid biosynthesis I (B. subtilis)
- UDP-N-acetyl-D-mannosamine + Undecaprenyl diphospho N-acetyl-glucosamine <-> UDP + N-Acetyl-beta-D-mannosaminyl-1,4-N-acetyl-D- glucosaminyldiphosphoundecaprenol in the cytosol. UDP-N-acetyl-D-mannosamine:N-acetyl-beta-D-glucosaminyldiphosphoundecaprenol beta-1,4-N-acetylmannosaminyltransferase (EC 2.4.1.187), encoded by 1423722_._3_._peg_._1597.

Steroid biosynthesis
- S-Adenosyl-L-methionine + Cycloartenol <-> S-Adenosyl-homocysteine + H+ + 24-Methylenecycloartanol in the cytosol. rxn07312 (EC 2.1.1.41), encoded by 1423722_._3_._peg_._243.
- S-Adenosyl-L-methionine + Zymosterol <-> S-Adenosyl-homocysteine + H+ + Fecosterol in the cytosol. S-Adenosyl-L-methionine:zymosterol C-methyltransferase (EC 2.1.1.41), encoded by 1423722_._3_._peg_._243.

Sphingolipid metabolism
- H2O + Sphingomyelin <-> H+ + Ceramide + Phosphocholine in the cytosol. Sphingomyelin cholinephosphohydrolase (EC 3.1.4.12), encoded by 1423722_._3_._peg_._265.

fructan biosynthesis
- 2 Sucrose <-> D-Glucose + 1F-beta-D-Fructosylsucrose in the cytosol. sucrose:sucrose 1'-beta-D-fructosyltransferase (EC 2.4.1.99), encoded by 1423722_._3_._peg_._1601.

Glyoxylate and dicarboxylate metabolism
- NAD + Glycerate <-> NADH + H+ + Tartronate semialdehyde in the cytosol. (R)-Glycerate:NAD+ oxidoreductase (EC 1.1.1.60), encoded by 1423722_._3_._peg_._1152 or 1423722_._3_._peg_._1152.
- NADP + Glycerate <-> NADPH + H+ + Tartronate semialdehyde in the cytosol. (R)-Glycerate:NADP+ oxidoreductase (EC 1.1.1.60), encoded by 1423722_._3_._peg_._1152 or 1423722_._3_._peg_._1152.

glycerol degradation I
- Glycerol [cytosol] <-> Glycerol [extracellular]. glycerol transport in/out via diffusion reversible, encoded by 1423722_._3_._peg_._1179 or 1423722_._3_._peg_._1523.

citrate lyase activation
- ATP + Dephospho-CoA <-> Adenine + 2'-(5''-triphosphoribosyl)-3'-dephospho-CoA in the cytosol. ATP:3'-dephospho-CoA 5-triphosphoribosyltransferase (EC 2.4.2.52, 2.7.8.25), encoded by 1423722_._3_._peg_._365.

Clavulanic acid biosynthesis
- L-Arginine + Glyceraldehyde3-phosphate <-> Phosphate + H+ + L-N2-(2-Carboxyethyl)arginine in the cytosol. rxn03762 (EC 2.5.1.66), encoded by 1423722_._3_._peg_._803.

Riboflavin metabolism
- ATP + Riboflavin <-> ADP + FMN + H+ in the cytosol. ATP:riboflavin 5'-phosphotransferase (EC 2.7.1.26), encoded by 1423722_._3_._peg_._121 and 1423722_._3_._peg_._121.
- ATP + FMN -> PPi + FAD in the cytosol. ATP:FMN adenylyltransferase (EC 2.7.7.2), encoded by 1423722_._3_._peg_._121 and 1423722_._3_._peg_._121.

Carbon fixation in photosynthetic organisms
- Sedoheptulose 1,7-bisphosphate <-> Glycerone-phosphate + D-Erythrose4-phosphate in the cytosol. Sedoheptulose 1,7-bisphosphate D-glyceraldehyde-3-phosphate-lyase (EC 4.1.2.-, 4.1.2.13), encoded by 1423722_._3_._peg_._414.
- Phosphate + D-fructose-6-phosphate -> H2O + Acetylphosphate + D-Erythrose4-phosphate in the cytosol. D-fructose-6-phosphate D-erythrose-4-phosphate-lyase (adding phosphate; acetyl-phosphate-forming) (EC 4.1.2.22), encoded by 1423722_._3_._peg_._1183.

Synthesis and degradation of ketone bodies
- H2O + Acetyl-CoA + Acetoacetyl-CoA -> CoA + H+ + HMG-CoA in the cytosol. acetyl-CoA:acetoacetyl-CoA C-acetyltransferase (thioester-hydrolysing, carboxymethyl-forming) (EC 2.3.3.10, 4.1.3.5), encoded by 1423722_._3_._peg_._555.

Ether lipid metabolism
- CMP + 2 H+ + Plasmenylethanolamine <-> CDPethanolamine + 1-Alkenyl-2-acylglycerol in the cytosol. rxn07261 (EC 2.7.8.1), encoded by 1423722_._3_._peg_._326.
- CDPethanolamine + 1-Alkyl-2-acylglycerol <-> CMP + 2 H+ + 1-Alkyl-2-acylglycerophosphoethanolamine in the cytosol. CDPethanolamine:1-alkyl-2-acylglycerol ethanolaminephosphotransferase (EC 2.7.8.1), encoded by 1423722_._3_._peg_._326.

Lipoic acid metabolism
- ATP + Lipoate <-> PPi + Lipoyl-AMP in the cytosol. ATP:lipoate adenylyltransferase (EC 2.7.7.63), encoded by 1423722_._3_._peg_._1033 or 1423722_._3_._peg_._210.

succinoglycan biosynthesis
- UDP-galactose + Undecaprenylphosphate <-> UMP + alpha-D-Galactosyl-diphosphoundecaprenol in the cytosol. UDP galactose:undecaprenyl-phosphate galactose phosphotransferase (EC 2.7.8.6), encoded by 1423722_._3_._peg_._406.

Polycyclic aromatic hydrocarbon degradation
- H2O + NAD + 1-Hydroxy-2-naphthaldehyde <-> NADH + 2 H+ + 1-Hydroxy-2-naphthoate in the cytosol. rxn03921 (EC 1.2.1.-), encoded by 1423722_._3_._peg_._1025.
- H2O + NAD + o-Formylbenzoic acid <-> NADH + 2 H+ + Phthalate in the cytosol. 2-formylbenzoate:NAD+ oxidoreductase (EC 1.2.1.78), encoded by 1423722_._3_._peg_._1025.

Lysine degradation
- 2-Oxo-6-aminocaproate -> H2O + H+ + delta1-Piperideine-2-carboxylate in the cytosol. 6-Amino-2-oxohexanoate cyclation, no gene assigned.
- H2O + NADP + Lysopine <-> NADPH + Pyruvate + L-Lysine + H+ in the cytosol. N2-(D-1-carboxylethyl)-L-lysine:NADP+ oxidoreductase (L-lysine-forming) (EC 1.5.1.16), encoded by 1423722_._3_._peg_._1012.

Chloroalkane and chloroalkene degradation
- NAD + trans-3-Chloro-2-propene-1-ol <-> NADH + H+ + 3-Chloroallyl aldehyde in the cytosol. trans-3-Chloro-2-propene-1-ol:NAD+ oxidoreductase (EC 1.1.1.1), encoded by 1423722_._3_._peg_._136.
- NAD + cis-3-Chloro-2-propene-1-ol <-> NADH + H+ + cis-3-Chloroallyl aldehyde in the cytosol. cis-3-Chloro-2-propene-1-ol:NAD+ oxidoreductase (EC 1.1.1.1), encoded by 1423722_._3_._peg_._136.

Butanoate metabolism
- ACTN <-> (S)-Acetoin in the cytosol. (R)-Acetoin racemase (EC 5.1.2.4), encoded by 1423722_._3_._peg_._1184.

Histidine metabolism
- H2O + N-Formyl-L-aspartate <-> L-Aspartate + Formate in the cytosol. N-Formyl-L-aspartate amidohydrolase (EC 3.5.1.15, 3.5.1.8), encoded by 1423722_._3_._peg_._833.
- L-Glutamate + 5-Formiminotetrahydrofolate <-> Tetrahydrofolate + N-Formimino-L-glutamate in the cytosol. 5-Formiminotetrahydrofolate:L-glutamate N-formiminotransferase (EC 2.1.2.5), encoded by 1423722_._3_._peg_._46.

rubber biosynthesis
- Isopentenyldiphosphate + Farnesyldiphosphate -> PPi + H+ + trans,trans,cis-Geranylgeranyl diphosphate in the cytosol. Farnesyl diphosphate:Isopentenyl diphosphate farnesyl cistransferase (EC 2.5.1.-), encoded by 1423722_._3_._peg_._108.

Nitrogen metabolism
- H2O + NADP + Nitrite <-> NADPH + H+ + Nitrate in the cytosol. nitrite:NADP+ oxidoreductase (EC 1.7.1.2, 1.7.1.3), encoded by 1423722_._3_._peg_._1037.

sophoraflavanone G biosynthesis
- DMAPP + Leachianone G <-> PPi + H+ + Sophoraflavanone G in the cytosol. dimethylallyl-diphosphate:leachianone-G 2''-dimethylallyltransferase (EC 2.5.1.71), encoded by 1423722_._3_._peg_._19.

heterolactic fermentation
- NAD + 6-Phospho-D-gluconate <-> NADH + CO2 + D-Ribulose5-phosphate in the cytosol. rxn11040 (EC 1.1.1.343, 1.1.1.44), encoded by 1423722_._3_._peg_._1398.

Tryptophan metabolism
- H2O + NADP + 5-(2'-Formylethyl)-4,6-dihydroxypicolinate <-> NADPH + 2 H+ + 5-(2'-Carboxyethyl)-4,6-dihydroxypicolinate in the cytosol. rxn03366 (EC 1.2.1.-), encoded by 1423722_._3_._peg_._1025.
- H2O + NAD + 5-(2'-Formylethyl)-4,6-dihydroxypicolinate <-> NADH + 2 H+ + 5-(2'-Carboxyethyl)-4,6-dihydroxypicolinate in the cytosol. rxn03365 (EC 1.2.1.-), encoded by 1423722_._3_._peg_._1025.

ATP biosynthesis
- ADP [cytosol] + Phosphate [cytosol] + 4 H+ [extracellular] <-> H2O [cytosol] + ATP [cytosol] + 3 H+ [cytosol]. F(1)-ATPase (EC 3.6.3.14, 7.1.2.2), encoded by 1423722_._3_._peg_._357 and 1423722_._3_._peg_._358 and 1423722_._3_._peg_._359 and 1423722_._3_._peg_._360.

D-Alanine metabolism
- L-Alanine <-> D-Alanine in the cytosol. alanine racemase (EC 5.1.1.1), encoded by 1423722_._3_._peg_._791 or 1423722_._3_._peg_._1135.
- ATP + 2 D-Alanine -> ADP + Phosphate + H+ + Ala-Ala in the cytosol. D-AlanineD-Alanine ligase (ADP-forming) (EC 6.3.2.4), no gene assigned.

Lipopolysaccharide biosynthesis
- CTP + KDO -> PPi + H+ + CMP-KDO in the cytosol. CTP:3-deoxy-D-manno-octulosonate cytidylyltransferase (EC 2.7.7.38), encoded by 1423722_._3_._peg_._109.

Carotenoid biosynthesis
- Violaxanthin <-> Neoxanthin in the cytosol. violaxanthin-neoxanthin isomerase (epoxide-opening) (EC 5.3.99.9), encoded by 1423722_._3_._peg_._1222 or 1423722_._3_._peg_._873.
- 9'-cis-Neoxanthin <-> 9-cis-Violaxanthin in the cytosol. violaxanthin-neoxanthin isomerase (epoxide-opening) (EC 5.3.99.9), encoded by 1423722_._3_._peg_._1222 or 1423722_._3_._peg_._873.

Cyanoamino acid metabolism
- (Z)-Phenylacetaldehyde oxime <-> H2O + Benzyl cyanide in the cytosol. (Z)-phenylacetaldehyde-oxime hydro-lyase (EC 4.99.1.7), encoded by 1423722_._3_._peg_._791.

ophiobolin F biosynthesis
- Isopentenyldiphosphate + Geranylgeranyl diphosphate -> PPi + H+ + pendp in the cytosol. geranylgeranyl-diphosphate:isopentenyl-diphosphate transtransferase (EC 2.5.1.81), encoded by 1423722_._3_._peg_._1363.

Metabolism of xenobiotics by cytochrome P450
- NADH + H+ + Chloral hydrate <-> H2O + NAD + Trichloroethanol in the cytosol. Trichloroethanol:NAD+ oxidoreductase (EC 1.1.1.1), encoded by 1423722_._3_._peg_._136.

Glycerolipid metabolism
- ATP + Glycerol <-> ADP + H+ + Glycerol-3-phosphate in the cytosol. ATP:glycerol 3-phosphotransferase (EC 2.7.1.30), encoded by 1423722_._3_._peg_._1181.
- NAD + Glycerol <-> NADH + H+ + D-Glyceraldehyde in the cytosol. Glycerol:NAD+ oxidoreductase (EC 1.1.1.-, 1.1.1.1, 1.1.1.21), encoded by 1423722_._3_._peg_._136.

Glycosphingolipid biosynthesis - ganglio series
- CMP-N-acetylneuraminate + GM3 <-> CMP + H+ + GD3 in the cytosol. CMP-N-acetylneuraminate:alpha-N-acetylneuraminyl-2,3-beta-D-galactoside alpha-2,8-N-acetylneuraminyltransferase (EC 2.4.99.8), encoded by 1423722_._3_._peg_._36.

L-lysine biosynthesis V
- NADPH + H+ + N2-Acetyl-L-aminoadipyl-delta-phosphate -> NADP + Phosphate + N2-Acetyl-L-aminoadipate semialdehyde in the cytosol. rxn04658 (EC 1.2.1.-), encoded by 1423722_._3_._peg_._1025.

Drug metabolism - other enzymes
- H2O + H+ + 5'-Deoxy-5-fluorocytidine <-> NH3 + Doxifluridine in the cytosol. 5'-deoxy-5-fluorocytidine aminohydrolase (EC 3.5.4.5), encoded by 1423722_._3_._peg_._33.

C5-Branched dibasic acid metabolism
- CO2 + 2-Oxobutyrate <-> H+ + Methyloxaloacetate in the cytosol. methyloxaloacetate carboxy-lyase (2-oxobutanoate-forming) (EC 4.1.1.3), encoded by 1423722_._3_._peg_._192.

Tyrosine metabolism
- O2 + 2 p-hydroxyphenylpyruvate <-> 2 CO2 + 2 4-Hydroxyphenylacetate in the cytosol. 4-Hydroxyphenylpyruvate:oxygen oxidoreductase (decarboxylating) (EC 1.2.3.13), encoded by 1423722_._3_._peg_._1231 or 1423722_._3_._peg_._687 or 1423722_._3_._peg_._942.
- NAD + 3,4-Dihydroxyphenylethyleneglycol <-> NADH + H+ + 3,4-Dihydroxymandelaldehyde in the cytosol. 3,4-Dihydroxyphenylethyleneglycol:NAD+ oxidoreductase (EC 1.1.1.1), encoded by 1423722_._3_._peg_._136.

sedoheptulose bisphosphate bypass
- ATP + Sedoheptulose7-phosphate <-> ADP + H+ + Sedoheptulose 1,7-bisphosphate in the cytosol. ATP:Sedoheptulose 7-phosphate 1-phosphotransferase (EC 2.7.1.11), encoded by 1423722_._3_._peg_._262 or 1423722_._3_._peg_._1489.

pentose phosphate pathway (oxidative branch) I
- NADP + D-glucose-6-phosphate <-> NADPH + H+ + 6-phospho-D-glucono-1-5-lactone in the cytosol. D-glucose-6-phosphate:NADP+ 1-oxidoreductase (EC 1.1.1.363, 1.1.1.49), encoded by 1423722_._3_._peg_._1317.

Folate biosynthesis
- ATP + L-Glutamate + Dihydropteroate -> ADP + Phosphate + H+ + Dihydrofolate in the cytosol. 7,8-dihydropteroate:L-glutamate ligase (ADP-forming) (EC 6.3.2.12, 6.3.2.17), encoded by 1423722_._3_._peg_._339 and 1423722_._3_._peg_._339.
- ATP + L-Glutamate + Tetrahydrofolate -> ADP + Phosphate + H+ + THF-L-glutamate in the cytosol. Tetrahydrofolate:L-glutamate gamma-ligase (ADP-forming) (EC 6.3.2.17), encoded by 1423722_._3_._peg_._339 and 1423722_._3_._peg_._339.

superpathway of pentose and pentitol degradation
- D-Arabinonate <-> H2O + 2-Dehydro-3-deoxy-D-xylonate in the cytosol. D-Arabinonate hydro-lyase (EC 4.2.1.5), encoded by 1423722_._3_._peg_._1177.

L-leucine degradation I
- NAD + CoA + 4MOP -> NADH + CO2 + Isovaleryl-CoA in the cytosol. 4-methyl-2-oxopentanoate:NAD+ oxidoreductase (CoA-mehtylpropanoylating) (EC 1.2.1.25), no gene assigned.

glycine betaine biosynthesis IV (from glycine)
- S-Adenosyl-homocysteine + H+ + BET -> S-Adenosyl-L-methionine + Dimethylglycine in the cytosol. S-adenosyl-L-methionine:N,N-dimethylglycine N-methyltransferase (EC 2.1.1.-, 2.1.1.157, 2.1.1.161), no gene assigned.
- S-Adenosyl-homocysteine + H+ + Dimethylglycine -> S-Adenosyl-L-methionine + Sarcosine in the cytosol. S-adenosyl-L-methionine:sarcosine N-methyltransferase (EC 2.1.1.-, 2.1.1.156, 2.1.1.157), no gene assigned.

enterobacterial common antigen biosynthesis
- UDP-N-acetylglucosamine + Undecaprenylphosphate -> UMP + Undecaprenyl diphospho N-acetyl-glucosamine in the cytosol. UDP-N-acetyl-D-glucosamine:undecaprenyl-phosphate N-acetyl-D-glucosamine phosphotransferase (EC 2.7.8.33), no gene assigned.

L-isoleucine degradation I
- NAD + CoA + 3MOP -> NADH + CO2 + 2-Methylbutyryl-CoA in the cytosol. (S)-3-methyl-2-oxopentanoate:NAD+ 2-oxidoreductase (CoA-methylbutanoylating) (EC 1.2.1.-, 1.2.1.25), no gene assigned.

superpathway of chorismate metabolism
- 1-4-Dihydroxy-2-naphthoate + Farnesylfarnesylgeraniol -> CO2 + PPi + 2-Demethylmenaquinol 8 in the cytosol. 1,4-dihydroxy-2-naphthoate octaprenyltransferase (EC 2.5.1.74), no gene assigned.

Fatty acid biosynthesis
- ocdca + ACP -> H2O + Octadecanoyl-ACP in the cytosol. fatty-acyl-ACP hydrolase (EC 3.1.2.14), no gene assigned.
- CoA + CO2 + Acetoacetyl-ACP -> Acetyl-CoA + Malonyl-acyl-carrierprotein- in the cytosol. FabH (EC 2.3.1.180), no gene assigned.

Benzoate degradation
- H2O + NADP + CO2 + Quinol -> NADPH + O2 + 2 H+ + 4-Hydroxybenzoate in the cytosol. 4-hydroxybenzoate,NADPH:oxygen oxidoreductase (1-hydroxylating, decarboxylating) (EC 1.14.13.64), no gene assigned.

Valine, leucine and isoleucine biosynthesis
- H2O + NAD + L-Isoleucine -> NADH + NH3 + H+ + 3MOP in the cytosol. L-Isoleucine:NAD+ oxidoreductase(deaminating) (EC 1.4.1.9), no gene assigned.